Clusters of the STRING functional association network
Organism: Lysobacter enzymogenes

Mixed, incl. 50S ribosomal protein L30e-like, and Pseudouridine synthase, RluA-like, conserved site: gidB, engB, GLE_0996, GLE_1431, rluD, rluC-2, rluA, rlmB, gidA, trmE
Mixed, incl. Peptidase family M1 domain, and NADH:flavin oxidoreductase / NADH oxidase family: GLE_2023, GLE_3393, GLE_3469, GLE_3470, GLE_3471
Mixed, incl. Trimeric autotransporter adhesin YadA-like, head domain, and MetI-like superfamily: GLE_0344, GLE_0345, GLE_0346, GLE_1058, GLE_1059, GLE_1060, hemP, GLE_1062, GLE_1063, GLE_1065, GLE_3092, GLE_3093, GLE_3094, GLE_4980, GLE_4981, GLE_4982, GLE_4983, GLE_4984, GLE_4985, GLE_4986
Mixed, incl. Trimeric autotransporter adhesin YadA-like, head domain, and MetI-like superfamily: GLE_0344, GLE_0345, GLE_0346, GLE_3092, GLE_3093, GLE_3094, GLE_4980, GLE_4981, GLE_4982, GLE_4983, GLE_4984, GLE_4985, GLE_4986
Manganese ion transport, and MetI-like superfamily: GLE_0344, GLE_0345, GLE_0346, GLE_4983, GLE_4984
Mixed, incl. Trimeric autotransporter adhesin YadA-like, head domain: GLE_3092, GLE_3093, GLE_3094, GLE_4980, GLE_4981, GLE_4982
Mixed, incl. rRNA 2-O-methylation, and Pseudouridine synthase, RluC/RluD: engB, GLE_1431, rluD, rluC-2, rlmB
Mixed, incl. Heme transport, and Aldo/keto reductase family: GLE_1058, GLE_1059, GLE_1060, hemP, GLE_1062, GLE_1063, GLE_1065
Mostly uncharacterized, incl. Oligopeptide transmembrane transport, and Prolyl oligopeptidase family: GLE_2410, GLE_2411, GLE_2412, GLE_3109, GLE_3110, GLE_3111, GLE_3113, GLE_3114, GLE_3115, GLE_3634, GLE_3635, GLE_3636, GLE_3637, typA, GLE_3753, GLE_3754, GLE_3755, GLE_4600, tfdDII, GLE_4602, GLE_4603, GLE_5038, GLE_5039, GLE_5040, GLE_5041
Mixed, incl. Oligopeptide transmembrane transport, and Zn_pept: GLE_3109, GLE_3110, GLE_3111, GLE_3113, GLE_3114, GLE_3115, GLE_3634, GLE_3635, GLE_3636, GLE_3637, GLE_4600, tfdDII, GLE_4602, GLE_4603
Mixed, incl. Dipeptide epimerase, and RpiR-like, SIS domain: GLE_3634, GLE_3635, GLE_3636, GLE_3637, GLE_4600, tfdDII, GLE_4602, GLE_4603
Mixed, incl. Zn_pept, and Solute:proton symporter activity: GLE_3109, GLE_3110, GLE_3111, GLE_3113, GLE_3114, GLE_3115
Mixed, incl. Gamma-glutamyl cyclotransferase-like, and Ribosomal large subunit assembly: GLE_2410, GLE_2411, GLE_2412, typA, GLE_3753, GLE_3754, GLE_3755
Mixed, incl. Peptidase S8, subtilisin-related, and Domain of unknown function DUF11: GLE_0055, GLE_0419, GLE_0420, GLE_0421, GLE_0422, GLE_0482, GLE_0484, GLE_0485, GLE_0486, GLE_0845, GLE_0847, GLE_0922, GLE_1200, GLE_1201, GLE_1418, GLE_1873, GLE_1973, GLE_2013, GLE_2014, GLE_2015, GLE_2016, GLE_2017, GLE_2018, GLE_2080, GLE_2181, GLE_2182, GLE_2637, GLE_2935, GLE_3256, GLE_3280, GLE_3281, GLE_3294, GLE_3545, GLE_3841, GLE_3842, GLE_3843, GLE_3844, GLE_3845, GLE_3847, GLE_3849, GLE_3850, GLE_3852, GLE_4346, GLE_4448, GLE_4460, GLE_4579, GLE_4589, GLE_5134, GLE_5135, GLE_5136, GLE_5137, GLE_5439, GLE_5460, GLE_5462, GLE_5474, GLE_5475, GLE_5476
Mixed, incl. Peptidase S8, subtilisin, His-active site, and Domain of unknown function DUF11: GLE_0055, GLE_0482, GLE_0484, GLE_0485, GLE_0486, GLE_0845, GLE_0847, GLE_0922, GLE_1200, GLE_1201, GLE_1418, GLE_1873, GLE_1973, GLE_2013, GLE_2014, GLE_2015, GLE_2016, GLE_2017, GLE_2018, GLE_2080, GLE_2181, GLE_2182, GLE_2637, GLE_2935, GLE_3256, GLE_3280, GLE_3281, GLE_3294, GLE_3545, GLE_3841, GLE_3842, GLE_3843, GLE_3844, GLE_3845, GLE_3847, GLE_3850, GLE_3852, GLE_4346, GLE_4448, GLE_4460, GLE_4579, GLE_4589, GLE_5134, GLE_5135, GLE_5136, GLE_5137, GLE_5439, GLE_5460, GLE_5462, GLE_5474, GLE_5475, GLE_5476
Mixed, incl. Peptidase S8, subtilisin, His-active site, and Domain of unknown function DUF11: GLE_0055, GLE_0845, GLE_0847, GLE_0922, GLE_1200, GLE_1201, GLE_1418, GLE_1873, GLE_1973, GLE_2013, GLE_2014, GLE_2015, GLE_2016, GLE_2017, GLE_2018, GLE_2080, GLE_2181, GLE_2182, GLE_2637, GLE_2935, GLE_3256, GLE_3280, GLE_3281, GLE_3294, GLE_3545, GLE_3841, GLE_3842, GLE_3843, GLE_3844, GLE_3845, GLE_3847, GLE_3850, GLE_3852, GLE_4346, GLE_4448, GLE_4460, GLE_4579, GLE_4589, GLE_5439, GLE_5460, GLE_5462, GLE_5474, GLE_5475, GLE_5476
Mixed, incl. Peptidase S8, subtilisin, His-active site, and Domain of unknown function DUF11: GLE_0055, GLE_0845, GLE_0847, GLE_0922, GLE_1200, GLE_1201, GLE_1418, GLE_1873, GLE_1973, GLE_2013, GLE_2014, GLE_2015, GLE_2016, GLE_2017, GLE_2018, GLE_2080, GLE_2181, GLE_2182, GLE_2637, GLE_2935, GLE_3256, GLE_3294, GLE_3545, GLE_3841, GLE_3842, GLE_3843, GLE_3844, GLE_3845, GLE_3847, GLE_3850, GLE_3852, GLE_4346, GLE_4448, GLE_4460, GLE_4579, GLE_4589, GLE_5439, GLE_5460, GLE_5462
Mixed, incl. Peptidase S8, subtilisin, His-active site, and Domain of unknown function DUF11: GLE_0055, GLE_0845, GLE_0847, GLE_0922, GLE_1200, GLE_1201, GLE_1418, GLE_1873, GLE_1973, GLE_2182, GLE_2637, GLE_3294, GLE_3545, GLE_3841, GLE_3842, GLE_3843, GLE_3844, GLE_3845, GLE_3847, GLE_3850, GLE_3852, GLE_4346, GLE_4448, GLE_4460, GLE_4579, GLE_4589, GLE_5439, GLE_5460, GLE_5462
Mixed, incl. Peptidase S8, subtilisin, His-active site, and RTX calcium-binding nonapeptide repeat: GLE_0845, GLE_0847, GLE_0922, GLE_1200, GLE_1201, GLE_1418, GLE_1873, GLE_1973, GLE_2637, GLE_3294, GLE_3545, GLE_3841, GLE_3842, GLE_3843, GLE_3844, GLE_3845, GLE_3847, GLE_3850, GLE_3852, GLE_4579, GLE_4589, GLE_5439, GLE_5460, GLE_5462
Peptidase S8, subtilisin, His-active site, and RTX calcium-binding nonapeptide repeat: GLE_0845, GLE_0847, GLE_0922, GLE_1418, GLE_1973, GLE_2637, GLE_3294, GLE_3545, GLE_3847, GLE_3850, GLE_3852, GLE_4579, GLE_4589, GLE_5460, GLE_5462
Peptidase S8, subtilisin, Asp-active site, and Autotransporter beta-domain: GLE_0845, GLE_1973, GLE_3847, GLE_3850, GLE_3852, GLE_4579, GLE_4589
Peptidase S8, subtilisin, His-active site: GLE_1418, GLE_2637, GLE_3545, GLE_5460, GLE_5462
Repeats in polycystic kidney disease 1 (PKD1) and other proteins, and FTP domain: GLE_3841, GLE_3843, GLE_3844, GLE_3845, GLE_5439
FG-GAP repeat, and YCII-related: GLE_2013, GLE_2014, GLE_2015, GLE_2016, GLE_2017, GLE_2018
Mixed, incl. Kexin/furin catalytic domain, and Peptidase S8, subtilisin, Asp-active site: GLE_0419, GLE_0420, GLE_0421, GLE_0422, GLE_3849
Mixed, incl. Rhs repeat-associated core, and Nucleotidase activity: GLE_0003, GLE_0040, GLE_0196, GLE_0197, GLE_0242, GLE_0778, GLE_1165, mgtE, GLE_1519, GLE_1520, pldA, GLE_1562, GLE_1563, GLE_1564, GLE_1773, GLE_2742, GLE_2744, GLE_3464, GLE_3466, GLE_3467, GLE_3717, GLE_3718, GLE_4036, GLE_4037, GLE_4038, GLE_4311, GLE_4312, GLE_4313, GLE_4314, GLE_4315, GLE_4692, GLE_5425, GLE_5482, GLE_5483, GLE_5541
Mixed, incl. Nucleotidase activity, and Rhs repeat-associated core: GLE_0196, GLE_0197, GLE_0242, GLE_0778, GLE_1165, mgtE, GLE_1519, GLE_1520, pldA, GLE_1562, GLE_1563, GLE_1564, GLE_1773, GLE_4311, GLE_4312, GLE_4313, GLE_4314, GLE_4315, GLE_5425, GLE_5482, GLE_5483
Mixed, incl. Nucleotidase activity, and Domain of unknown function DUF6531: GLE_0196, GLE_0197, GLE_0242, GLE_0778, GLE_1165, mgtE, GLE_1519, GLE_1520, pldA, GLE_1773, GLE_4311, GLE_4312, GLE_4313, GLE_4314, GLE_4315, GLE_5425
Lamin Tail Domain, and SbsA, Ig-like domain: GLE_0242, GLE_0778, GLE_4311, GLE_4313, GLE_5425
Mixed, incl. Domain of unknown function DUF6531, and Tuberculosis: GLE_0196, GLE_0197, GLE_1165, GLE_1519, GLE_1520, pldA, GLE_1773
Mixed, incl. Rhs repeat-associated core, and Transcriptional regulatory protein, C terminal: GLE_1562, GLE_1563, GLE_1564, GLE_5482, GLE_5483
Rhs repeat-associated core, and RHS Repeat: GLE_0003, GLE_0040, GLE_3464, GLE_3466, GLE_3467, GLE_3717, GLE_3718, GLE_4036, GLE_4037, GLE_4038, GLE_4692, GLE_5541
Rhs repeat-associated core, and YD repeat: GLE_0003, GLE_0040, GLE_3464, GLE_3466, GLE_3467, GLE_5541
Mixed, incl. Protein folding, and Protein catabolic process: GLE_0084, GLE_0160, groS, groL, GLE_1276, hflB, miaA, hfq, hflX, hflK, hflC, GLE_1514, htpX, GLE_1966, hrcA, grpE, dnaK, dnaJ, GLE_2262, clpS, clpA, GLE_2731, GLE_3239, lon, clpX, clpP, clpB, hslU, hslV
Mixed, incl. Peptidase S1, PA clan, chymotrypsin-like fold, and Peptidase M4, C-terminal: GLE_0109, GLE_0165, GLE_0166, GLE_0220, chiA2, GLE_0494, GLE_0591, GLE_0734, GLE_0735, GLE_0843, GLE_0844, GLE_0881, GLE_1464, GLE_1466, GLE_1664, alpha-LP, GLE_1936, GLE_1989, GLE_1992, GLE_2032, GLE_2033, GLE_2053, GLE_2063, GLE_2154, lanM, GLE_2444, nprV, nprV-2, GLE_2867, GLE_2868, GLE_2869, GLE_2870, GLE_2871, GLE_2872, GLE_2873, eprA1, GLE_3278, GLE_3479, GLE_3583, GLE_3668, GLE_3835, GLE_3837, GLE_3839, GLE_3854, GLE_4212, tcmP, GLE_4605, GLE_4698, GLE_4851, GLE_4852, phoA, GLE_5314
Mixed, incl. Peptidase S1, PA clan, chymotrypsin-like fold, and Peptidase M4, C-terminal: GLE_0165, GLE_0166, GLE_0220, chiA2, GLE_0494, GLE_0843, GLE_0844, GLE_1464, GLE_1466, alpha-LP, GLE_1936, GLE_1989, GLE_1992, GLE_2032, GLE_2033, GLE_2053, GLE_2063, GLE_2154, lanM, GLE_2444, nprV, nprV-2, eprA1, GLE_3278, GLE_3479, GLE_3668, GLE_3835, GLE_3837, GLE_3839, GLE_3854, GLE_4212, tcmP, GLE_4605, GLE_4851, GLE_4852, phoA, GLE_5314
Protein folding, and Protein unfolding: GLE_0084, GLE_0160, groS, groL, GLE_1966, hrcA, grpE, dnaK, dnaJ, GLE_2262, clpS, clpA, GLE_2731, GLE_3239, lon, clpX, clpP, clpB, hslU, hslV
Mixed, incl. Peptidase S1, PA clan, chymotrypsin-like fold, and Chitin binding: GLE_0165, GLE_0166, chiA2, GLE_0494, alpha-LP, GLE_1936, GLE_1989, GLE_1992, GLE_2032, GLE_2033, GLE_2053, GLE_2063, GLE_2154, lanM, GLE_2444, GLE_3278, GLE_3479, GLE_3668, GLE_3839, GLE_3854, GLE_4212, tcmP, GLE_4605, GLE_4851, GLE_4852, phoA
Mixed, incl. Streptogrisin prodomain, and Chitin binding: chiA2, GLE_0494, alpha-LP, GLE_1989, GLE_1992, GLE_2032, GLE_2033, GLE_2053, GLE_2154, lanM, GLE_2444, GLE_3278, GLE_3668, GLE_4212, GLE_4605, GLE_4851, GLE_4852
Mixed, incl. Chitin binding, and Streptogrisin prodomain: chiA2, GLE_0494, GLE_1989, GLE_1992, GLE_2053, GLE_2154, GLE_3278, GLE_3668, GLE_4212, GLE_4605, GLE_4851, GLE_4852
